A KEGG organism pathway
Organism: Patiriisocius sp. Uisw_047 (Prokaryotes > Bacteria > Bacteroidota > Patiriisocius)
Projected from a reference pathway through KEGG orthologs, so not all of it need apply to this organism.
Only part of this genome's gene assignments is listed here.

## Reactions
- GTP => 2,5-Diamino-6-(5-phospho-D-ribosylamino)pyrimidin-4(3H)-one. GTP + 4 H2O <=> Formate + 2,5-Diamino-6-(5-phospho-D-ribosylamino)pyrimidin-4(3H)-one + 2 Orthophosphate (R00425, EC 3.5.4.25). Catalysed by 3,4-dihydroxy 2-butanone 4-phosphate synthase / GTP cyclohydrolase II: ribB (ABXT71_11685).

This pathway is Folate biosynthesis - Patiriisocius sp. Uisw_047.
KEGG pathway patu00790
Class: Metabolism > Metabolism of cofactors and vitamins
